A KEGG organism pathway
Organism: Arthrobacter koreensis (Prokaryotes > Bacteria > Actinomycetota > Arthrobacter)
The steps and any description are KEGG's general ones. This genome's genes are matched to them by orthology.
Only part of this genome's gene assignments is listed here.

## Interactions and regulation (reference wiring, genes placed by orthology)
  Key: -> activation, -| inhibition, => induced expression, =| repressed expression, --- binding, -+- dissociation, ..> indirect effect, -/- lost interaction, ... state change.
  the complex of fliN + N9A08_02480 [fliM] + fliG ..> the complex of N9A08_02470 [motA] + N9A08_02475 [motB]
  D-Ribose -> N9A08_03495 [rbsB]

## Genes
  fliG (N9A08_02425): flagellar motor switch protein FliG [K02410]
  N9A08_02480: flagellar motor switch protein FliM [K02416]
  fliN (N9A08_02485): flagellar motor switch protein FliN [K02417]
  N9A08_02470: motility protein A [K02556]
  N9A08_02475: flagellar motor protein MotB [K02557]
  N9A08_03495: substrate-binding domain-containing protein [K10439]

The pathway described above: Bacterial chemotaxis - Arthrobacter koreensis
KEGG pathway ako02030
Class: Cellular Processes > Cell motility

Chemotaxis is the process by which cells sense chemical gradients in their environment and then move towards more favorable conditions. In chemotaxis, events at the receptors control autophosphorylation of the CheA histidine kinase, and the phosphohistidine is the substrate for the response regulator CheY, which catalyzes the transfer of the phosphoryl group to a conserved aspartate. The resulting CheY-P can interact with the switch mechanism in the motor. This interaction causes a change in behavior, such as in direction or speed of rotation of flagella.
